Organism: Utricularia gibba
Source: MapMan bin assignment (PLAZA 5.0)

Hydroxylase activities (2):
unitig_899.g15286, unitig_37.g12538

Violaxanthin de-epoxidase (1):
unitig_46.g17980

Zeaxanthin epoxidase (1):
unitig_27.g25327

Neoxanthin synthase (2):
unitig_32.g11889, unitig_748.g8751

Neoxanthin cofactor (1):
unitig_26.g10430

MapMan bin: Secondary metabolism > terpenoids > carotenoid biosynthesis > xanthophylls
Identifier: 9.1.6.2
Parent bin: Secondary metabolism > terpenoids > carotenoid biosynthesis
Child terms with annotated genes: Secondary metabolism > terpenoids > carotenoid biosynthesis > xanthophylls > carotenoid hydroxylase activities (2); Secondary metabolism > terpenoids > carotenoid biosynthesis > xanthophylls > violaxanthin de-epoxidase (VDE) (1); Secondary metabolism > terpenoids > carotenoid biosynthesis > xanthophylls > zeaxanthin epoxidase (ZEP) (1); Secondary metabolism > terpenoids > carotenoid biosynthesis > xanthophylls > neoxanthin synthase (ABA4) (2); Secondary metabolism > terpenoids > carotenoid biosynthesis > xanthophylls > neoxanthin biosynthesis cofactor (NXD1) (1)
